A KEGG organism pathway
Organism: Brevibacillus formosus (Prokaryotes > Bacteria > Bacilli > Brevibacillus)
Genes are placed on KEGG's reference pathway by orthology. The organism may not use every step.

Reactions:
- di-trans,poly-cis-Undecaprenyl diphosphate => di-trans,poly-cis-Undecaprenyl phosphate. di-trans,poly-cis-Undecaprenyl diphosphate + H2O <=> di-trans,poly-cis-Undecaprenyl phosphate + Orthophosphate (R05627, EC 3.6.1.27). Catalysed by undecaprenyl-diphosphatase: BP422_24330, BP422_29885; undecaprenyl-diphosphatase: BP422_19265.
- UDP-N-acetyl-D-glucosamine + di-trans,poly-cis-Undecaprenyl phosphate => N-Acetyl-alpha-D-glucosaminyl-diphospho-ditrans,octacis-undecaprenol. UDP-N-acetyl-D-glucosamine + di-trans,poly-cis-Undecaprenyl phosphate <=> N-Acetyl-alpha-D-glucosaminyl-diphospho-ditrans,octacis-undecaprenol + UMP (R12859, EC 2.7.8.33). Catalysed by UDP-GlcNAc:undecaprenyl-phosphate/decaprenyl-phosphate GlcNAc-1-phosphate transferase: BP422_22780, BP422_28910.
- N-Acetyl-alpha-D-glucosaminyl-diphospho-ditrans,octacis-undecaprenol + UDP-N-acetyl-D-mannosamine => N-Acetyl-beta-D-mannosaminyl-(1->4)-N-acetyl-alpha-D-glucosaminyl-diphospho-ditrans,octacis-undecaprenol. UDP-N-acetyl-D-mannosamine + N-Acetyl-alpha-D-glucosaminyl-diphospho-ditrans,octacis-undecaprenol <=> N-Acetyl-beta-D-mannosaminyl-(1->4)-N-acetyl-alpha-D-glucosaminyl-diphospho-ditrans,octacis-undecaprenol + UDP (R06129, EC 2.4.1.187). Catalysed by N-acetylglucosaminyldiphosphoundecaprenol N-acetyl-beta-D-mannosaminyltransferase: BP422_22785.
- UDP-D-glucose + 1,2-Diacyl-sn-glycerol => beta-Glc-DAG. UDP-D-glucose + 1,2-Diacyl-sn-glycerol <=> UDP + beta-Glc-DAG (R12898, EC 2.4.1.315). Catalysed by processive 1,2-diacylglycerol beta-glucosyltransferase: BP422_16250, BP422_26330.
- UDP-D-glucose + beta-Glc-DAG => Glc2-DAG. UDP-D-glucose + beta-Glc-DAG <=> UDP + Glc2-DAG (R12899, EC 2.4.1.315). Catalysed by processive 1,2-diacylglycerol beta-glucosyltransferase: BP422_16250, BP422_26330.

Other genes on the map:
- BP422_03500: hypothetical protein [K01005; EC 2.7.8.-]
- BP422_14370: hypothetical protein [K01005; EC 2.7.8.-]
- BP422_16035: hypothetical protein [K01005; EC 2.7.8.-]
- BP422_16980: hypothetical protein [K01005; EC 2.7.8.-]
- BP422_27825: transcriptional regulator [K01005; EC 2.7.8.-]

Compounds on the reference map, across all species:
UDP-N-acetyl-alpha-D-glucosamine; Choline; D-Alanine; CDP-choline; Phosphatidylglycerol; CDP-glycerol; Choline phosphate; 1,2-Diacyl-sn-glycerol; CDP-ribitol; di-trans,poly-cis-Undecaprenyl diphosphate; UDP-2-acetamido-4-dehydro-2,6-dideoxyglucose; di-trans,poly-cis-Undecaprenyl phosphate; N-Acetyl-beta-D-mannosaminyl-(1->4)-N-acetyl-alpha-D-glucosaminyl-diphospho-ditrans,octacis-undecaprenol; UDP-D-glucose; UDP-D-galactose; UDP-N-acetyl-D-glucosamine; UDP-N-acetyl-D-galactosamine; UDP-N-acetyl-D-mannosamine; beta-GlcNAc-P-undecaprenol; N-Acetyl-alpha-D-glucosaminyl-diphospho-ditrans,octacis-undecaprenol; 4-O-[(2R)-1-Glycerophospho]-N-acetyl-beta-D-mannosaminyl-(1->4)-N-acetyl-alpha-D-glucosaminyl-diphospho-ditrans,octacis-undecaprenol; PolyGroP-WTA; alpha-Glycosylated WTA; Und-PP-GlcNAc-ManNAc-GroP-RboP; PolyRboP-WTA; beta-Glycosylated WTA; (Ala)1 (Glc)1 (GlcNAc)1 (Gro)1 (ManNAc)1 (Rib-ol)2 (*)1 (P)3 (PP-Und)1; (GlcNAc)1 (Gro)2 (ManNAc)1 (P)2 (PP-Und)1; (GlcNAc)1 (Gro)2 (ManNAc)1 (Rib-ol)1 (*)1 (P)3 (PP-Und)1; alpha-O-GlcNAcylated WTA; (Ala)1 (GlcNAc)2 (Gro)2 (ManNAc)1 (Rib-ol)1 (*)1 (P)3 (PP-Und)1; beta-O-GlcNAcylated WTA; (Ala)1 (GlcNAc)2 (Gro)2 (ManNAc)1 (Rib-ol)1 (*)1 (P)3 (PP-Und)1; (GlcNAc)2 (Gro)2 (ManNAc)1 (Rib-ol)1 (*)1 (P)3 (PP-Und)1; (Ala)1 (GlcNAc)2 (Gro)2 (ManNAc)1 (Rib-ol)1 (*)1 (P)3 (PP-Und)1; (Ala)1 (Glc)1 (GlcNAc)1 (Gro)2 (ManNAc)1 (*)1 (P)2 (PP-Und)1; beta-Glc-DAG; Glc2-DAG; GroP-Glc2DAG; Polyglycerolphosphate lipoteichoic acid; (DAG)1 (Glc)2 (GlcNAc)1 (Gro)2 (*)1 (P)2; (Ala)1 (DAG)1 (Glc)2 (GlcNAc)1 (Gro)2 (*)1 (P)2; alpha-Glc-DAG; GalGlc-DAG; GroP-Gal-Glc-DAG; Polyglycerolphosphate lipoteichoic acid; Und-P-Gal; (DAG)1 (Gal)2 (Glc)1 (Gro)2 (*)1 (P)2; (Ala)1 (DAG)1 (Gal)2 (Glc)1 (Gro)2 (*)1 (P)2; UDP-AATGal; (FucNAc4N)1 (PP-Und)1; (FucNAc4N)1 (Glc)1 (PP-Und)1; (FucNAc4N)1 (Glc)1 (Rib-ol)1 (P)1 (PP-Und)1; (FucNAc4N)1 (GalNAc)1 (Glc)1 (Rib-ol)1 (P)1 (PP-Und)1; (FucNAc4N)1 (GalNAc)2 (Glc)1 (Rib-ol)1 (P)1 (PP-Und)1; (Cho)1 (FucNAc4N)1 (GalNAc)2 (Glc)1 (Rib-ol)1 (P)2 (PP-Und)1; (Cho)2 (FucNAc4N)1 (GalNAc)2 (Glc)1 (Rib-ol)1 (P)3 (PP-Und)1; (Cho)4 (FucNAc4N)2 (GalNAc)4 (Glc)2 (Rib-ol)2 (*)1 (P)6 (PP-Und)1; (Cho)4 (DAG)1 (FucNAc4N)2 (GalNAc)4 (Glc)3 (Rib-ol)2 (*)1 (P)6

This pathway is Teichoic acid biosynthesis - Brevibacillus formosus.
KEGG pathway bfm00552
Class: Metabolism > Glycan biosynthesis and metabolism

Teichoic acids (TAs) are a class of cell surface glycopolymers found in the cell wall of Gram-positive bacteria. They are anionic polymers consisting of glycerol phosphate (GroP) or ribitol phosphate (RboP) repeat units linked by phosphodiester bonds. There are two types of teichoic acids: wall teichoic acid (WTA), which is attached to peptidoglycan by a disaccharide linkage unit, and lipoteichoic acid (LTA), which is attached to the plasma membrane by the Glc-DAG anchor. The repat units of both WTA and LTA may further be modified by glycosyl residues and/or D-alanine esters, generating structural variations.

Related pathways:
- Glycerolipid metabolism; Terpenoid backbone biosynthesis
